One subsystem of EMBL GEMs Actinoplanes utahensis NRRL 12052, a genome-scale metabolic model of Actinoplanes utahensis NRRL 12052: 9 reactions and 3 genes.
The model file names no subsystems; reactions are grouped by the subsystem or pathway that their identifiers have in BiGG, VMH, KEGG or MetaCyc, so a group may be only a fragment of its pathway.

1. Hydrolysis of galactomannan (extracellular)
   149 H2O + Galactomannan (n=600 repeat units mannose, alpha-1,4 man) -> 150 Galactomannan(n=4 repeat units mannose, alpha-1,4 man)  (extracellular space)
   Genes: WP_083999202.1

2. Hydrolysis of galactomannan (extracellular)
   99 H2O + Galactomannan (n=600 repeat units mannose, alpha-1,4 man) -> 100 Galactomannan(n=6 repeat units mannose, alpha-1,4 man)  (extracellular space)
   Genes: WP_083999202.1

3. Hydrolysis of galactomannan (extracellular)
   124 H2O + Galactomannan (n=600 repeat units mannose, alpha-1,4 man) -> 75 Galactomannan(n=4 repeat units mannose, alpha-1,4 man) + 50 Galactomannan(n=6 repeat units mannose, alpha-1,4 man)  (extracellular space)
   Genes: WP_083999202.1

4. Hydrolysis of glucomannan (extracellular)
   149 H2O + Glucomannan (n=600 repeat units, glc beta-1,4 man) -> 150 Glucomannan (n=4 repeat units, glc beta-1,4 man)  (extracellular space)
   Genes: WP_083998486.1 and WP_083999202.1

5. Hydrolysis of glucomannan (extracellular)
   99 H2O + Glucomannan (n=600 repeat units, glc beta-1,4 man) -> 100 Glucomannan (n=6 repeat units, glc beta-1,4 man)  (extracellular space)
   Genes: WP_083998486.1 and WP_083999202.1

6. Hydrolysis of glucomannan (extracellular)
   124 H2O + Glucomannan (n=600 repeat units, glc beta-1,4 man) -> 75 Glucomannan (n=4 repeat units, glc beta-1,4 man) + 50 Glucomannan (n=6 repeat units, glc beta-1,4 man)  (extracellular space)
   Genes: WP_083998486.1 and WP_083999202.1

7. Mannase
   H2O + Mannotetraose -> D-Mannose + Mannotriose (beta-1,4)  (cytosol)
   Genes: WP_043527027.1

8. Mannase
   H2O + Mannotriose (beta-1,4) -> D-Mannose + Mannobiose (beta-1,4)  (cytosol)
   Genes: WP_043527027.1

9. Mannase
   H2O + Mannobiose (beta-1,4) -> 2 D-Mannose  (cytosol)
   Genes: WP_043527027.1

Subsystem: Mannan Metabolism